Tyrosine metabolism in unclassified Parabacteroides (metagenomic species pangenome msp_0443)
Subsystem of Gut microbiome atlas model msp_0443, a genome-scale metabolic model of unclassified Parabacteroides (metagenomic species pangenome msp_0443). It holds 5 reactions.
The model file names no subsystems; reactions are grouped by the subsystem or pathway that their identifiers have in BiGG, VMH, KEGG or MetaCyc, so a group may be only a fragment of its pathway.

reaction | equation | compartment | EC | gene rule | PMID
3-Fumarylpyruvate acylhydrolase | H2O + 3-Fumarylpyruvate -> Pyruvate + H+ + Fumarate | cytosol | 3.7.1.5 | - | -
4-hydroxyphenylacetate,NADH:oxygen oxidoreductase (3-hydroxylating) | NADH + O2 + H+ + 4-Hydroxyphenylacetate -> H2O + NAD + Homoprotocatechuate | cytosol | 1.14.13.3 | - | -
4-Hydroxyphenylacetate:CoA ligase (AMP-forming) | ATP + CoA + H+ + 4-Hydroxyphenylacetate -> PPi + AMP + 4-Hydroxyphenylacetyl-CoA | cytosol | 6.2.1.30, 6.2.1.- | - | -
3-Hydroxyphenylacetate,NADH:oxygen oxidoreductase (3-hydroxylating) | NADH + O2 + H+ + 3-Hydroxyphenylacetate -> H2O + NAD + Homoprotocatechuate | cytosol | 1.14.13.3 | - | -
3,4-Dihydroxyphenylethyleneglycol:NAD+ oxidoreductase | NADH + H+ + 3,4-Dihydroxymandelaldehyde -> NAD + 3,4-Dihydroxyphenylethyleneglycol | cytosol | 1.1.1.1 | - | -